Coenzyme metabolism > iron-sulfur cluster assembly machinery > mitochondrial ISC system > transfer phase > assembly factor (INDL)
Brassica rapa, MapMan bin assignment (PLAZA 5.0)

Identifier: 7.11.2.2.3
Parent bin: Coenzyme metabolism > iron-sulfur cluster assembly machinery > mitochondrial ISC system > transfer phase

Genes assigned to this bin (2):
- BraA01t01090Z
- BraA08t33429Z
